Organism: Oryza sativa ssp. japonica
Source: MapMan bin assignment (PLAZA 5.0)

Genes assigned to this bin (1):
- LOC4329783 (photosystem II 5 kDa protein, chloroplastic)

MapMan bin: Photosynthesis > photophosphorylation > photosystem II > PS-II complex > component PsbTn
Identifier: 1.1.1.2.10
Parent bin: Photosynthesis > photophosphorylation > photosystem II > PS-II complex
